Leucobacter sp. isolate H4 (Dengtongchu/Genome-metabolic-model): Transport, Outer Membrane
Organism: Leucobacter sp.
64 reactions and 1 gene.
The model file names no subsystems; reactions are grouped by the subsystem or pathway that their identifiers have in BiGG, VMH, KEGG or MetaCyc, so a group may be only a fragment of its pathway.

1. Chloramphenicol transport via TolC system
   Chloramphenicol [periplasm] + H+ [periplasm] => Chloramphenicol [extracellular space] + H+ [cytosol]
   Genes: XPP27549_1
   MetaNetX MNXR96809

2. Ferric-dicitrate transport via ton system (extracellular)
   Fe(III)dicitrate [extracellular space] + H+ [periplasm] => Fe(III)dicitrate [periplasm] + H+ [cytosol]
   MetaNetX MNXR99509

3. Fe-enterobactin transport via ton system (extracellular)
   Fe-enterobactin [extracellular space] + H+ [periplasm] => Fe-enterobactin [periplasm] + H+ [cytosol]
   MetaNetX MNXR99549

4. Heme ton dependend transport system  extracellular to periplasm
   H+ [periplasm] + Protoheme [extracellular space] => H+ [cytosol] + Protoheme [periplasm]

5. Salmochelin S4 Fe III transport via ton system extracellular
   H+ [periplasm] + Salmochelin-S4-Fe-III [extracellular space] => H+ [cytosol] + Salmochelin-S4-Fe-III [periplasm]
   MetaNetX MNXR104258

6. Tetracycline transport via TolC system
   H+ [periplasm] + Tetracycline [periplasm] => H+ [cytosol] + Tetracycline [extracellular space]
   Genes: XPP27549_1
   MetaNetX MNXR104977

Boundary reactions, extracellular space, both ways: 2,5-diketo-D-gluconate; 4-Hydroxybenzaldehyde; 5-Aminopentanoate; L alaninylhistidine; L alaninylleucine; L alaninylthreonine; L alaninyltryptophan; Ampicillin; Arsenate; Biliverdin cytosol; Benzoate; Creatinine; D-Lysine; Dimethyl sulfone; D-Ornithine; L glycinylglutamine; L glycinylglutamate; Glycylglycine; L Glycinylmethionine; Glycylphenylalanine; L glycinylserine; Bicarbonate; L histidinylglycine; L histidinylhistidine; L-Cysteate; Leucylleucine; M-Xylene; Pentanesulfonate; Diphosphate; Pentanoate; P-methyltoluene; Toluene; Vanillin; Vanillate.

Boundary reactions, extracellular space, leaves the system: 6 acetylthiohexanoic acid; Heptanoate; Linoleic acid (all cis C18:2) n-6; Maltohexaose; Maltose; Nonanoate; Octadecenoate (n-C18:1); 10 Phenyldecanoic acid; 7 Phenylheptanoic acid; 6 Phenylhexanoic acid; 9 Phenylnonanoic acid; 8 Phenyloctanoic acid; 5 phenylvaleric acid; Petroselaidic acid; 2 4 6 Trinitrotoluene.

Boundary reactions, periplasm, both ways: Flavin adenine dinucleotide oxidized; FMN C17H19N4O9P; Indole 3 acetate; 3 Hydroxy 4Z decenic acid; 3 hydroxyheptanoic acid; 3 Hydroxy 5 phenylpentanoic acic; 3 Hydroxy 6 phenylhexanoic acid; 3 Hydroxy 8 phenyloctanoic acid; 3 Hydroxy 4 acetylthiobutanoic acid.